L-arginine biosynthesis in Bacteroides coprosuis DSM 18011

Class: Amino-acid biosynthesis. Proteins placed by automatic annotation (unreviewed entries).

Sub-pathway: L-arginine from L-ornithine and carbamoyl phosphate
Step 3 of 3: argininosuccinate lyase (EC 4.3.2.1). Genes: argH (Bcop_0605, F3ZS17)
  2-(N(omega)-L-arginino)succinate = fumarate + L-arginine [RHEA:24020]

Sub-pathway: N(2)-acetyl-L-ornithine from L-glutamate
Step 2 of 4: acetylglutamate kinase (EC 2.7.2.8). Genes: argB (Bcop_0303, F3ZQE4)
  N-acetyl-L-glutamate + ATP = N-acetyl-L-glutamyl 5-phosphate + ADP [RHEA:14629]
Step 3 of 4: N-acetyl-gamma-glutamyl-phosphate reductase (EC 1.2.1.38). Genes: argC (Bcop_0610, F3ZS91)
  N-acetyl-L-glutamate 5-semialdehyde + phosphate + NADP(+) = N-acetyl-L-glutamyl 5-phosphate + NADPH + H(+) [RHEA:21588]

Not placed at a step:
Member: N-succinylornithine carbamoyltransferase (EC 2.1.3.11). Genes: argF' (Bcop_0593, F3ZS05)
  N(2)-succinyl-L-ornithine + carbamoyl phosphate = N(2)-succinyl-L-citrulline + phosphate + H(+) [RHEA:25884]
Other members. Genes: Bcop_0611 (F3ZS92), argR (Bcop_0613, F3ZS94)
